Nicotinate and nicotinamide metabolism in Sutterella megalosphaeroides
Subsystem of 2259134.3 (emmamglass/PATHGENN), a genome-scale metabolic model of Sutterella megalosphaeroides. It holds 11 reactions and 13 genes.
The model file names no subsystems; reactions are grouped by the subsystem or pathway that their identifiers have in BiGG, VMH, KEGG or MetaCyc, so a group may be only a fragment of its pathway.
The model names genes by KEGG entries, such as sutt:SUTMEG_18400. These are probably homologs, not this organism's own genes.

- Nicotinamide ribonucleotide + H2O ⇌ N-Ribosylnicotinamide + Phosphate in the cytosol. Nicotinamide ribonucleotide phosphohydrolase (EC 3.1.3.5), encoded by sutt:SUTMEG_18400 or sutt:SUTMEG_19630 or sutt:SUTMEG_01990.
- Phosphate + N-Ribosylnicotinamide ⇌ Nicotinamide + H+ + Ribose 1-phosphate in the cytosol. N-Ribosylnicotinamide:orthophosphate ribosyltransferase (EC 2.4.2.1), encoded by ols:Olsu_1422.
- Nicotinate D-ribonucleoside + Phosphate ⇌ Niacin + H+ + Ribose 1-phosphate in the cytosol. Nicotinate D-ribonucleoside:orthophosphate ribosyltransferase (EC 2.4.2.1), encoded by ols:Olsu_1422.
- PPi + Nicotinate ribonucleotide ⇌ PRPP + Niacin in the cytosol. Nicotinate Phosphoribosyltransferase (EC 2.4.2.11), encoded by sutt:SUTMEG_18820 or aaxa:NCTC10138_01451.
- H2O + N-Ribosylnicotinamide → beta-D-Ribofuranose + H+ + Nicotinamide in the cytosol. N-ribosylnicotinamide ribohydrolase (EC 3.2.2.-, 3.2.2.1), encoded by sutt:SUTMEG_09430.
- ATP + NAD ⇌ NADP + ADP + H+ in the cytosol. Rxnbwi-19.X (EC 2.7.1.23), encoded by sutt:SUTMEG_04870.
- ATP + Nicotinamide ribonucleotide ⇌ NAD + PPi in the cytosol. Atp:Nicotinamide-Nucleotide Adenylyltransferase, Nucleus (EC 2.7.7.1, 2.7.7.18), encoded by sutt:SUTMEG_20790 or gdj:Gdia_1083.
- H2O + Nicotinamide ribonucleotide ⇌ NH3 + Nicotinate ribonucleotide in the cytosol. Nicotinamide-D-ribonucleotide amidohydrolase (EC 3.5.1.42), encoded by sutt:SUTMEG_03760.
- Nicotinate ribonucleotide + H2O → Nicotinate D-ribonucleoside + Phosphate in the cytosol. Nicotinate D-ribonucleotide phosphohydrolase (EC 3.1.3.5), encoded by sutt:SUTMEG_18400 or sutt:SUTMEG_19630 or sutt:SUTMEG_01990.
- ATP + Nicotinate ribonucleotide → PPi + Deamido-NAD in the cytosol. Atp:Nicotinamide-Nucleotide Adenylyltransferase, Nucleus (EC 2.7.7.1, 2.7.7.18), encoded by sutt:SUTMEG_20790 or gdj:Gdia_1083.
- Deamido-NAD + H2O + ATP + L-Glutamine → NAD + PPi + AMP + L-Glutamate + 2 H+ in the cytosol. Nad(+) Synthase (Glutamine-Hydrolysing) (EC 6.3.5.1), encoded by sutt:SUTMEG_20270 or lhk:LHK_01269.

Genes: sutt:SUTMEG_18400, sutt:SUTMEG_19630, sutt:SUTMEG_01990, ols:Olsu_1422, sutt:SUTMEG_18820, aaxa:NCTC10138_01451, sutt:SUTMEG_20270, lhk:LHK_01269, sutt:SUTMEG_09430, sutt:SUTMEG_04870, sutt:SUTMEG_20790, gdj:Gdia_1083, sutt:SUTMEG_03760